LOC103849709 targets (part 1 of 2)
Brassica rapa, PlantRegMap

Genes with the motif in their promoter (2318):
LOC103249154, LOC103827593, LOC103827615, LOC103827616, LOC103827617, LOC103827753, LOC103827829, LOC103827849, LOC103827863, LOC103827864, LOC103827865, LOC103827949, LOC103828025, LOC103828086, LOC103828090, LOC103828092, LOC103828105, LOC103828107, LOC103828109, LOC103828120, LOC103828148, LOC103828150, LOC103828173, LOC103828216, LOC103828220,
LOC103828222, LOC103828226, LOC103828260, LOC103828268, LOC103828269, LOC103828289, LOC103828299, LOC103828315, LOC103828360, LOC103828361, LOC103828400, LOC103828408, LOC103828432, LOC103828506, LOC103828513, LOC103828547, LOC103828558, LOC103828594, LOC103828604, LOC103828641, LOC103828670, LOC103828679, LOC103828682, LOC103828706, LOC103828715,
LOC103828754, LOC103828770, LOC103828774, LOC103828803, LOC103828905, LOC103828911, LOC103828924, LOC103828930, LOC103829003, LOC103829096, LOC103829123, LOC103829124, LOC103829139, LOC103829154, LOC103829177, LOC103829206, LOC103829209, LOC103829215, LOC103829216, LOC103829257, LOC103829261, LOC103829314, LOC103829331, LOC103829378, LOC103829408,
LOC103829422, LOC103829440, LOC103829451, LOC103829492, LOC103829500, LOC103829505, LOC103829506, LOC103829536, LOC103829567, LOC103829599, LOC103829640, LOC103829715, LOC103829758, LOC103829814, LOC103829849, LOC103829852, LOC103829856, LOC103829872, LOC103829873, LOC103829892, LOC103829895, LOC103829903, LOC103829909, LOC103829911, LOC103829918,
LOC103829925, LOC103829939, LOC103829946, LOC103829947, LOC103829974, LOC103830000, LOC103830064, LOC103830092, LOC103830115, LOC103830129, LOC103830179, LOC103830202, LOC103830203, LOC103830233, LOC103830241, LOC103830243, LOC103830247, LOC103830254, LOC103830346, LOC103830347, LOC103830358, LOC103830369, LOC103830395, LOC103830398, LOC103830420,
LOC103830437, LOC103830456, LOC103830465, LOC103830493, LOC103830501, LOC103830502, LOC103830510, LOC103830511, LOC103830535, LOC103830540, LOC103830575, LOC103830645, LOC103830671, LOC103830683, LOC103830684, LOC103830730, LOC103830754, LOC103830778, LOC103830785, LOC103830797, LOC103830816, LOC103830886, LOC103830890, LOC103830894, LOC103830910,
LOC103830929, LOC103830946, LOC103830963, LOC103830987, LOC103831024, LOC103831092, LOC103831106, LOC103831129, LOC103831150, LOC103831192, LOC103831210, LOC103831346, LOC103831392, LOC103831400, LOC103831406, LOC103831426, LOC103831440, LOC103831442, LOC103831443, LOC103831491, LOC103831505, LOC103831535, LOC103831546, LOC103831587, LOC103831632,
LOC103831639, LOC103831706, LOC103831708, LOC103831731, LOC103831740, LOC103831744, LOC103831792, LOC103831794, LOC103831829, LOC103831840, LOC103831878, LOC103831884, LOC103831919, LOC103831937, LOC103831939, LOC103831940, LOC103831946, LOC103831962, LOC103831977, LOC103832013, LOC103832018, LOC103832033, LOC103832049, LOC103832051, LOC103832068,
LOC103832074, LOC103832088, LOC103832101, LOC103832109, LOC103832159, LOC103832202, LOC103832217, LOC103832225, LOC103832226, LOC103832252, LOC103832260, LOC103832263, LOC103832264, LOC103832265, LOC103832266, LOC103832269, LOC103832277, LOC103832297, LOC103832299, LOC103832321, LOC103832352, LOC103832358, LOC103832402, LOC103832432, LOC103832446,
LOC103832466, LOC103832470, LOC103832471, LOC103832487, LOC103832524, LOC103832545, LOC103832570, LOC103832572, LOC103832610, LOC103832735, LOC103832739, LOC103832747, LOC103832764, LOC103832767, LOC103832774, LOC103832823, LOC103832865, LOC103832901, LOC103832917, LOC103832928, LOC103832929, LOC103832933, LOC103832946, LOC103832962, LOC103833072,
LOC103833109, LOC103833160, LOC103833185, LOC103833194, LOC103833241, LOC103833264, LOC103833276, LOC103833277, LOC103833289, LOC103833298, LOC103833299, LOC103833344, LOC103833395, LOC103833412, LOC103833432, LOC103833441, LOC103833470, LOC103833481, LOC103833486, LOC103833497, LOC103833527, LOC103833547, LOC103833566, LOC103833568, LOC103833569,
LOC103833625, LOC103833712, LOC103833722, LOC103833729, LOC103833746, LOC103833748, LOC103833761, LOC103833771, LOC103833783, LOC103833794, LOC103833852, LOC103833917, LOC103833952, LOC103833962, LOC103833965, LOC103833987, LOC103834078, LOC103834079, LOC103834135, LOC103834147, LOC103834166, LOC103834177, LOC103834189, LOC103834205, LOC103834223,
LOC103834242, LOC103834292, LOC103834296, LOC103834323, LOC103834325, LOC103834353, LOC103834400, LOC103834412, LOC103834481, LOC103834483, LOC103834524, LOC103834532, LOC103834540, LOC103834542, LOC103834619, LOC103834635, LOC103834667, LOC103834672, LOC103834709, LOC103834741, LOC103834752, LOC103834779, LOC103834806, LOC103834825, LOC103834866,
LOC103834874, LOC103834884, LOC103834903, LOC103834933, LOC103834981, LOC103834986, LOC103834989, LOC103834990, LOC103835005, LOC103835010, LOC103835022, LOC103835029, LOC103835107, LOC103835141, LOC103835182, LOC103835190, LOC103835191, LOC103835208, LOC103835235, LOC103835236, LOC103835252, LOC103835262, LOC103835287, LOC103835309, LOC103835320,
LOC103835338, LOC103835346, LOC103835366, LOC103835374, LOC103835401, LOC103835411, LOC103835427, LOC103835431, LOC103835435, LOC103835448, LOC103835473, LOC103835480, LOC103835483, LOC103835504, LOC103835510, LOC103835521, LOC103835537, LOC103835570, LOC103835598, LOC103835633, LOC103835655, LOC103835692, LOC103835719, LOC103835726, LOC103835751,
LOC103835754, LOC103835761, LOC103835770, LOC103835806, LOC103835810, LOC103835831, LOC103835855, LOC103835896, LOC103835925, LOC103835988, LOC103836011, LOC103836016, LOC103836020, LOC103836028, LOC103836053, LOC103836083, LOC103836104, LOC103836124, LOC103836145, LOC103836147, LOC103836149, LOC103836153, LOC103836193, LOC103836210, LOC103836242,
LOC103836254, LOC103836261, LOC103836271, LOC103836284, LOC103836287, LOC103836312, LOC103836367, LOC103836415, LOC103836451, LOC103836467, LOC103836469, LOC103836476, LOC103836507, LOC103836512, LOC103836514, LOC103836515, LOC103836516, LOC103836518, LOC103836541, LOC103836556, LOC103836559, LOC103836573, LOC103836576, LOC103836602, LOC103836605,
LOC103836606, LOC103836622, LOC103836639, LOC103836670, LOC103836675, LOC103836737, LOC103836769, LOC103836786, LOC103836832, LOC103836863, LOC103836864, LOC103836906, LOC103836961, LOC103836979, LOC103836981, LOC103836987, LOC103837105, LOC103837122, LOC103837168, LOC103837224, LOC103837236, LOC103837237, LOC103837264, LOC103837276, LOC103837292,
LOC103837345, LOC103837346, LOC103837377, LOC103837409, LOC103837428, LOC103837442, LOC103837446, LOC103837509, LOC103837511, LOC103837555, LOC103837557, LOC103837597, LOC103837613, LOC103837627, LOC103837629, LOC103837706, LOC103837759, LOC103837787, LOC103837810, LOC103837823, LOC103837832, LOC103837844, LOC103837902, LOC103837907, LOC103837949,
LOC103837977, LOC103838060, LOC103838072, LOC103838103, LOC103838144, LOC103838165, LOC103838206, LOC103838220, LOC103838230, LOC103838280, LOC103838325, LOC103838329, LOC103838339, LOC103838374, LOC103838383, LOC103838441, LOC103838449, LOC103838500, LOC103838501, LOC103838611, LOC103838642, LOC103838684, LOC103838686, LOC103838715, LOC103838718,
LOC103838724, LOC103838753, LOC103838772, LOC103838775, LOC103838852, LOC103838882, LOC103838908, LOC103838922, LOC103838928, LOC103838972, LOC103839019, LOC103839045, LOC103839087, LOC103839110, LOC103839127, LOC103839208, LOC103839225, LOC103839252, LOC103839298, LOC103839318, LOC103839319, LOC103839332, LOC103839345, LOC103839348, LOC103839383,
LOC103839391, LOC103839411, LOC103839430, LOC103839441, LOC103839452, LOC103839460, LOC103839463, LOC103839606, LOC103839609, LOC103839647, LOC103839653, LOC103839654, LOC103839676, LOC103839692, LOC103839696, LOC103839703, LOC103839736, LOC103839750, LOC103839752, LOC103839754, LOC103839764, LOC103839781, LOC103839837, LOC103839864, LOC103839886,
LOC103839924, LOC103839959, LOC103839973, LOC103840025, LOC103840033, LOC103840104, LOC103840108, LOC103840138, LOC103840165, LOC103840215, LOC103840222, LOC103840231, LOC103840288, LOC103840352, LOC103840391, LOC103840413, LOC103840421, LOC103840428, LOC103840431, LOC103840439, LOC103840461, LOC103840462, LOC103840492, LOC103840525, LOC103840529,
LOC103840537, LOC103840541, LOC103840566, LOC103840597, LOC103840606, LOC103840624, LOC103840660, LOC103840688, LOC103840691, LOC103840699, LOC103840703, LOC103840725, LOC103840738, LOC103840747, LOC103840832, LOC103840858, LOC103840859, LOC103840950, LOC103840963, LOC103840978, LOC103841002, LOC103841052, LOC103841066, LOC103841108, LOC103841109,
LOC103841123, LOC103841133, LOC103841160, LOC103841176, LOC103841177, LOC103841182, LOC103841191, LOC103841257, LOC103841263, LOC103841273, LOC103841311, LOC103841319, LOC103841370, LOC103841374, LOC103841388, LOC103841396, LOC103841413, LOC103841415, LOC103841431, LOC103841437, LOC103841438, LOC103841449, LOC103841454, LOC103841456, LOC103841478,
LOC103841492, LOC103841515, LOC103841528, LOC103841540, LOC103841561, LOC103841562, LOC103841565, LOC103841589, LOC103841591, LOC103841597, LOC103841614, LOC103841635, LOC103841646, LOC103841668, LOC103841673, LOC103841679, LOC103841685, LOC103841707, LOC103841708, LOC103841727, LOC103841782, LOC103841835, LOC103841848, LOC103841851, LOC103841856,
LOC103841857, LOC103841871, LOC103841903, LOC103841904, LOC103841915, LOC103841916, LOC103841928, LOC103841933, LOC103841955, LOC103841962, LOC103841993, LOC103841995, LOC103842006, LOC103842012, LOC103842031, LOC103842038, LOC103842039, LOC103842041, LOC103842057, LOC103842102, LOC103842103, LOC103842144, LOC103842153, LOC103842207, LOC103842212,
LOC103842215, LOC103842223, LOC103842271, LOC103842317, LOC103842489, LOC103842530, LOC103842604, LOC103842635, LOC103842676, LOC103842681, LOC103842704, LOC103842707, LOC103842792, LOC103842799, LOC103842842, LOC103842844, LOC103842861, LOC103842863, LOC103842880, LOC103842888, LOC103842905, LOC103842906, LOC103842927, LOC103842949, LOC103843014,
LOC103843028, LOC103843066, LOC103843076, LOC103843086, LOC103843087, LOC103843100, LOC103843108, LOC103843109, LOC103843111, LOC103843113, LOC103843124, LOC103843166, LOC103843181, LOC103843222, LOC103843239, LOC103843248, LOC103843249, LOC103843283, LOC103843294, LOC103843325, LOC103843363, LOC103843405, LOC103843459, LOC103843462, LOC103843464,
LOC103843485, LOC103843489, LOC103843491, LOC103843496, LOC103843511, LOC103843518, LOC103843519, LOC103843521, LOC103843527, LOC103843548, LOC103843555, LOC103843556, LOC103843574, LOC103843591, LOC103843593, LOC103843636, LOC103843662, LOC103843664, LOC103843666, LOC103843678, LOC103843692, LOC103843693, LOC103843719, LOC103843751, LOC103843779,
LOC103843815, LOC103843819, LOC103843826, LOC103843833, LOC103843837, LOC103843845, LOC103843861, LOC103843943, LOC103843972, LOC103843974, LOC103843986, LOC103843989, LOC103844090, LOC103844109, LOC103844126, LOC103844193, LOC103844196, LOC103844208, LOC103844211, LOC103844225, LOC103844235, LOC103844240, LOC103844257, LOC103844275, LOC103844276,
LOC103844367, LOC103844389, LOC103844435, LOC103844445, LOC103844446, LOC103844454, LOC103844461, LOC103844535, LOC103844537, LOC103844548, LOC103844554, LOC103844573, LOC103844603, LOC103844605, LOC103844647, LOC103844672, LOC103844676, LOC103844699, LOC103844705, LOC103844757, LOC103844769, LOC103844772, LOC103844793, LOC103844820, LOC103844823,
LOC103844930, LOC103844939, LOC103844940, LOC103844969, LOC103845022, LOC103845047, LOC103845059, LOC103845060, LOC103845166, LOC103845225, LOC103845226, LOC103845240, LOC103845253, LOC103845285, LOC103845298, LOC103845302, LOC103845309, LOC103845322, LOC103845349, LOC103845355, LOC103845387, LOC103845398, LOC103845399, LOC103845410, LOC103845503,
LOC103845504, LOC103845505, LOC103845506, LOC103845507, LOC103845555, LOC103845568, LOC103845573, LOC103845581, LOC103845587, LOC103845589, LOC103845622, LOC103845656, LOC103845657, LOC103845683, LOC103845737, LOC103845749, LOC103845782, LOC103845799, LOC103845820, LOC103845824, LOC103845827, LOC103845855, LOC103845941, LOC103845979, LOC103845993,
LOC103846016, LOC103846038, LOC103846076, LOC103846189, LOC103846246, LOC103846257, LOC103846280, LOC103846287, LOC103846303, LOC103846315, LOC103846340, LOC103846341, LOC103846342, LOC103846381, LOC103846382, LOC103846390, LOC103846398, LOC103846399, LOC103846401, LOC103846483, LOC103846496, LOC103846504, LOC103846511, LOC103846556, LOC103846557,
LOC103846569, LOC103846586, LOC103846593, LOC103846606, LOC103846612, LOC103846620, LOC103846624, LOC103846635, LOC103846639, LOC103846651, LOC103846685, LOC103846697, LOC103846724, LOC103846737, LOC103846757, LOC103846765, LOC103846775, LOC103846781, LOC103846785, LOC103846797, LOC103846807, LOC103846836, LOC103846908, LOC103846920, LOC103846938,
LOC103846948, LOC103846976, LOC103847015, LOC103847062, LOC103847063, LOC103847081, LOC103847089, LOC103847099, LOC103847139, LOC103847173, LOC103847181, LOC103847182, LOC103847218, LOC103847229, LOC103847230, LOC103847262, LOC103847269, LOC103847290, LOC103847318, LOC103847328, LOC103847331, LOC103847337, LOC103847349, LOC103847359, LOC103847366,
LOC103847371, LOC103847377, LOC103847404, LOC103847409, LOC103847419, LOC103847423, LOC103847454, LOC103847456, LOC103847515, LOC103847528, LOC103847535, LOC103847536, LOC103847540, LOC103847564, LOC103847572, LOC103847577, LOC103847578, LOC103847585, LOC103847627, LOC103847629, LOC103847649, LOC103847672, LOC103847699, LOC103847734, LOC103847737,
LOC103847760, LOC103847769, LOC103847917, LOC103847959, LOC103848010, LOC103848025, LOC103848072, LOC103848093, LOC103848174, LOC103848178, LOC103848200, LOC103848204, LOC103848216, LOC103848221, LOC103848223, LOC103848245, LOC103848265, LOC103848291, LOC103848309, LOC103848328, LOC103848341, LOC103848366, LOC103848370, LOC103848371, LOC103848403,
LOC103848421, LOC103848474, LOC103848475, LOC103848523, LOC103848566, LOC103848568, LOC103848576, LOC103848580, LOC103848586, LOC103848598, LOC103848637, LOC103848659, LOC103848740, LOC103848763, LOC103848837, LOC103848838, LOC103848876, LOC103848880, LOC103848891, LOC103848917, LOC103848919, LOC103848962, LOC103848984, LOC103848985, LOC103848998,
LOC103849054, LOC103849081, LOC103849092, LOC103849146, LOC103849152, LOC103849178, LOC103849199, LOC103849200, LOC103849230, LOC103849269, LOC103849271, LOC103849273, LOC103849312, LOC103849315, LOC103849344, LOC103849348, LOC103849438, LOC103849470, LOC103849474, LOC103849510, LOC103849567, LOC103849569, LOC103849632, LOC103849686, LOC103849696,
LOC103849700, LOC103849713, LOC103849726, LOC103849729, LOC103849735, LOC103849736, LOC103849768, LOC103849769, LOC103849782, LOC103849783, LOC103849784, LOC103849786, LOC103849808, LOC103849811, LOC103849833, LOC103849841, LOC103849849, LOC103849855, LOC103849947, LOC103849979, LOC103849981, LOC103849996, LOC103849997, LOC103849999, LOC103850027,
LOC103850038, LOC103850047, LOC103850050, LOC103850065, LOC103850096, LOC103850165, LOC103850194, LOC103850213, LOC103850221, LOC103850245, LOC103850252, LOC103850301, LOC103850305, LOC103850313, LOC103850318, LOC103850376, LOC103850377, LOC103850391, LOC103850414, LOC103850416, LOC103850495, LOC103850517, LOC103850567, LOC103850572, LOC103850575,
LOC103850587, LOC103850594, LOC103850609, LOC103850611, LOC103850620, LOC103850642, LOC103850643, LOC103850647, LOC103850657, LOC103850680, LOC103850695, LOC103850729, LOC103850749, LOC103850765, LOC103850833, LOC103850836, LOC103850888, LOC103851021, LOC103851022, LOC103851047, LOC103851075, LOC103851097, LOC103851133, LOC103851174, LOC103851189,
LOC103851212, LOC103851236, LOC103851297, LOC103851300, LOC103851318, LOC103851358, LOC103851362, LOC103851369, LOC103851398, LOC103851412, LOC103851414, LOC103851464, LOC103851481, LOC103851506, LOC103851524, LOC103851536, LOC103851550, LOC103851551, LOC103851563, LOC103851594, LOC103851651, LOC103851671, LOC103851687, LOC103851739, LOC103851742,
LOC103851774, LOC103851779, LOC103851786, LOC103851803, LOC103851814, LOC103851842, LOC103851917, LOC103851919, LOC103851941, LOC103851955, LOC103851959, LOC103851962, LOC103851970, LOC103851983, LOC103852005, LOC103852029, LOC103852031, LOC103852057, LOC103852058, LOC103852074, LOC103852167, LOC103852176, LOC103852205, LOC103852210, LOC103852219,
LOC103852228, LOC103852263, LOC103852298, LOC103852308, LOC103852321, LOC103852323, LOC103852339, LOC103852436, LOC103852493, LOC103852498, LOC103852503, LOC103852553, LOC103852567, LOC103852570, LOC103852577, LOC103852584, LOC103852588, LOC103852616, LOC103852633, LOC103852644, LOC103852647, LOC103852664, LOC103852672, LOC103852738, LOC103852771
